Pathway: Lysine biosynthesis - Halorussus salilacus
KEGG pathway hayc00300
Organism: Halorussus salilacus (Prokaryotes > Archaea > Methanobacteriota > Halorussus)
Derived from the reference map by orthology, which does not show that the pathway is active here.
Class: Metabolism > Amino acid metabolism

[Lysine biosynthesis, succinyl-DAP pathway, aspartate => lysine (module M00016, partly present)]
Step 1: L-Aspartate => 4-Phospho-L-aspartate. ATP + L-Aspartate <=> ADP + 4-Phospho-L-aspartate (R00480, EC 2.7.2.4). Catalysed by aspartate kinase: NGM10_08450.
Step 2: 4-Phospho-L-aspartate => L-Aspartate 4-semialdehyde. L-Aspartate 4-semialdehyde + Orthophosphate + NADP+ <=> 4-Phospho-L-aspartate + NADPH + H+ (R02291, EC 1.2.1.11). Catalysed by aspartate-semialdehyde dehydrogenase: asd (NGM10_13775).
Step 3: L-Aspartate 4-semialdehyde => (2S,4S)-4-Hydroxy-2,3,4,5-tetrahydrodipicolinate. L-Aspartate 4-semialdehyde + Pyruvate <=> (2S,4S)-4-Hydroxy-2,3,4,5-tetrahydrodipicolinate + H2O (R10147, EC 4.3.3.7). Catalysed by 4-hydroxy-tetrahydrodipicolinate synthase: dapA (NGM10_04690).
Step 4: (2S,4S)-4-Hydroxy-2,3,4,5-tetrahydrodipicolinate => 2,3,4,5-Tetrahydrodipicolinate. Reaction R04198 or R04199. No gene is listed for this step.
Step 5: 2,3,4,5-Tetrahydrodipicolinate => N-Succinyl-2-L-amino-6-oxoheptanedioate. Succinyl-CoA + 2,3,4,5-Tetrahydrodipicolinate + H2O <=> CoA + N-Succinyl-2-L-amino-6-oxoheptanedioate (R04365, EC 2.3.1.117). Catalysed by 2,3,4,5-tetrahydropyridine-2,6-dicarboxylate N-succinyltransferase: NGM10_04680.
Step 6: N-Succinyl-2-L-amino-6-oxoheptanedioate <=> N-Succinyl-LL-2,6-diaminoheptanedioate. Reaction R04475. No gene is listed for this step.
Step 7: N-Succinyl-LL-2,6-diaminoheptanedioate => LL-2,6-Diaminoheptanedioate. N-Succinyl-LL-2,6-diaminoheptanedioate + H2O <=> Succinate + LL-2,6-Diaminoheptanedioate (R02734, EC 3.5.1.18). Catalysed by succinyl-diaminopimelate desuccinylase: NGM10_01880, NGM10_04665, NGM10_11520, NGM10_15990.
Step 8: LL-2,6-Diaminoheptanedioate <=> meso-2,6-Diaminoheptanedioate (R02735, EC 5.1.1.7). Catalysed by diaminopimelate epimerase: dapF (NGM10_04670).
Step 9: meso-2,6-Diaminoheptanedioate => L-Lysine. meso-2,6-Diaminoheptanedioate <=> L-Lysine + CO2 (R00451, EC 4.1.1.20). Catalysed by diaminopimelate decarboxylase: lysA (NGM10_04675).

[Lysine biosynthesis, mediated by LysW, 2-aminoadipate => lysine (module M00031, partly present)]
Step 1: L-2-Aminoadipate => LysW-gamma-L-alpha-aminoadipate. Reaction R09775. No gene is listed for this step.
Step 2: LysW-gamma-L-alpha-aminoadipate => LysW-gamma-L-alpha-aminoadipyl 6-phosphate. LysW-gamma-L-alpha-aminoadipate + ATP <=> LysW-gamma-L-alpha-aminoadipyl 6-phosphate + ADP (R09776, EC 2.7.2.17). Catalysed by [amino group carrier protein]-L-2-aminoadipate/L-glutamate 6-kinase: NGM10_09010.
Step 3: LysW-gamma-L-alpha-aminoadipyl 6-phosphate => LysW-gamma-L-alpha-aminoadipate 6-semialdehyde. LysW-gamma-L-alpha-aminoadipyl 6-phosphate + NADPH + H+ <=> LysW-gamma-L-alpha-aminoadipate 6-semialdehyde + NADP+ + Orthophosphate (R09777, EC 1.2.1.103). Catalysed by [amino group carrier protein]-6-phospho-L-2-aminoadipate/5-phospho-L-glutamate reductase: argC (NGM10_09015).
Step 4: LysW-gamma-L-alpha-aminoadipate 6-semialdehyde => LysW-gamma-L-lysine. LysW-gamma-L-alpha-aminoadipate 6-semialdehyde + L-Glutamate <=> LysW-gamma-L-lysine + 2-Oxoglutarate (R09778, EC 2.6.1.118). Catalysed by [amino-group carrier protein]-gamma-(L-lysyl/L-ornithyl)-L-glutamate aminotransferase: NGM10_09005.
Step 5: LysW-gamma-L-lysine => L-Lysine. LysW-gamma-L-lysine + H2O <=> L-Lysine + alpha-Aminoadipate carrier protein LysW (R09779, EC 3.5.1.130). Catalysed by [amino group carrier protein]-lysine/ornithine hydrolase: NGM10_09000.

[Further reactions]
- 2-Oxoadipate <=> L-2-Aminoadipate. L-2-Aminoadipate + 2-Oxoglutarate <=> 2-Oxoadipate + L-Glutamate (R01939, EC 2.6.1.39). Catalysed by 2-aminoadipate transaminase: NGM10_11595.
- L-Homoserine <=> L-Aspartate 4-semialdehyde. L-Homoserine + NAD+ <=> L-Aspartate 4-semialdehyde + NADH + H+ (R01773, EC 1.1.1.3). Catalysed by homoserine dehydrogenase: NGM10_06380.
- L-Homoserine <=> L-Aspartate 4-semialdehyde. L-Homoserine + NADP+ <=> L-Aspartate 4-semialdehyde + NADPH + H+ (R01775, EC 1.1.1.3). Catalysed by homoserine dehydrogenase: NGM10_06380.

[Other genes on the map]
- lysW (NGM10_09025): lysine biosynthesis protein LysW [K05826]
